DUMP biosynthesis in Mucor ambiguus

Class: Pyrimidine metabolism. Proteins placed by automatic annotation (unreviewed entries).

Sub-pathway: dUMP from dCTP (dUTP route)
Step 2 of 2: dUTP diphosphatase (EC 3.6.1.23). Genes: MAM1_0003c00313 (A0A0C9MD72)
  dUTP + H2O = dUMP + diphosphate + H(+) [RHEA:10248]
